Eif3m
Organism: Rattus norvegicus (translated from human by orthology)
Evidence: text mining, prediction, high-throughput screens or automatic expansion of pathway diagrams; not curated as such by hand
Identifier: D3ZAZ0

Text-mined or predicted regulation:
1. Transcription factors without a cited paper, each regulates transcription of Eif3m: A0A8I5ZMQ8, A6IHU9, E2f4, Ets1 [PAZAR, DoRothEA confidence D]; A6JL60 [ENCODE-proximal]; Nr2c2 [HOCOMOCO, ReMap, DoRothEA confidence C]; Tead2 [ReMap, DoRothEA confidence D]